Organism: Flagellimonas oceani. Proteins placed by automatic annotation (unreviewed entries).

Sub-pathway: 3-deoxy-D-manno-octulosonate from D-ribulose 5-phosphate
Step 2 of 3: 3-deoxy-8-phosphooctulonate synthase (EC 2.5.1.55). Genes: kdsA (GVT53_12865, A0A6G7J3T3)
  D-arabinose 5-phosphate + phosphoenolpyruvate + H2O = 3-deoxy-alpha-D-manno-2-octulosonate-8-phosphate + phosphate [RHEA:14053]

Pathway: 3-deoxy-D-manno-octulosonate biosynthesis (carbohydrate biosynthesis) in Flagellimonas oceani.
